# alpha-Linolenic acid metabolism - Francisella sp. MA067296
KEGG pathway frm00592
Organism: Francisella sp. MA067296 (Prokaryotes > Bacteria > other Gammaproteobacteria > Francisella)
Derived from the reference map by orthology, which does not show that the pathway is active here.
Class: Metabolism > Lipid metabolism

[Reactions]
  3-Oxo-OPC8-CoA => OPC6-CoA. OPC6-CoA + Acetyl-CoA <=> CoA + 3-Oxo-OPC8-CoA (R07891, EC 2.3.1.16). Catalysed by acetyl-CoA acyltransferase: BBG19_0340.
  3-Oxo-OPC6-CoA => OPC4-CoA. OPC4-CoA + Acetyl-CoA <=> CoA + 3-Oxo-OPC6-CoA (R07895, EC 2.3.1.16). Catalysed by acetyl-CoA acyltransferase: BBG19_0340.
  3-Oxo-OPC4-CoA => (+)-7-Isojasmonic acid CoA. (+)-7-Isojasmonic acid CoA + Acetyl-CoA <=> CoA + 3-Oxo-OPC4-CoA (R07899, EC 2.3.1.16). Catalysed by acetyl-CoA acyltransferase: BBG19_0340.
